A KEGG organism pathway
Organism: Amphiprion ocellaris (clown anemonefish) (Eukaryotes > Animals > Fishes > other Teleostei)
Genes are placed on KEGG's reference pathway by orthology. The organism may not use every step.

Interactions and regulation (reference wiring, genes placed by orthology)
- Key: -> activation, -| inhibition, => induced expression, =| repressed expression, --- binding, -+- dissociation, ..> indirect effect, -/- lost interaction, ... state change.
- Ultra-long-chain omega-hydroxy fatty acid --- the complex of krt5 group (krt5, 111565881 [KRT2], 111568410 [KRT2], 111580297 [KRT2], 111581393 [KRT2], si:dkey-222n6.2) + dsg2.1/111566430 [DSG2]/111579003 [DSG2]

Genes
- sptlc2a (111562589): serine palmitoyltransferase 2 isoform X1 [K00654; EC 2.3.1.50]
- sptlc3 (111573729): serine palmitoyltransferase 3 isoform X1 [K00654; EC 2.3.1.50]
- sptlc1 (111576405): serine palmitoyltransferase 1 [K00654; EC 2.3.1.50]
- sptlc2b (111578261): serine palmitoyltransferase 2b [K00654; EC 2.3.1.50]
- ugcg (111569349): ceramide glucosyltransferase [K00720; EC 2.4.1.80]
- gba1 (118471617): lysosomal acid glucosylceramidase [K01201; EC 3.2.1.45]
- furinb (111563041): furin [K01349; EC 3.4.21.75]
- furina (111587677): furin-1-like [K01349; EC 3.4.21.75]
- 111562577: calpain-1 catalytic subunit-like [K01367; EC 3.4.22.52]
- 111568896: calpain-1 catalytic subunit-like isoform X1 [K01367; EC 3.4.22.52]
- capn1 (111575356): calpain-1 catalytic subunit-like [K01367; EC 3.4.22.52]
- 111585234: calpain-1 catalytic subunit-like [K01367; EC 3.4.22.52]
- 111588653: calpain-1 catalytic subunit-like [K01367; EC 3.4.22.52]
- blmh (111588566): bleomycin hydrolase [K01372; EC 3.4.22.40]
- padi2 (111580038): protein-arginine deiminase type-2 [K01481; EC 3.5.3.15]
- hal (111566792): histidine ammonia-lyase [K01745; EC 4.3.1.3]
- ppp2r1bb (111587249): serine/threonine-protein phosphatase 2A 65 kDa regulatory subunit A beta isoform [K03456]
- ppp2r2ab (111566040): serine/threonine-protein phosphatase 2A 55 kDa regulatory subunit B alpha isoform-like [K04354]
- ppp2r2d (111566887): serine/threonine-protein phosphatase 2A 55 kDa regulatory subunit B delta isoform [K04354]
- ppp2r2ca (111567099): serine/threonine-protein phosphatase 2A 55 kDa regulatory subunit B gamma isoform-like [K04354]
- ppp2r2aa (111580365): serine/threonine-protein phosphatase 2A 55 kDa regulatory subunit B alpha isoform [K04354]
- 111583656: serine/threonine-protein phosphatase 2A 55 kDa regulatory subunit B beta isoform isoform X1 [K04354]
- ppp2r2ba (111588039): serine/threonine-protein phosphatase 2A 55 kDa regulatory subunit B beta isoform isoform X1 [K04354]
- 111583211: serine/threonine-protein phosphatase 2A catalytic subunit alpha isoform-like isoform X1 [K04382; EC 3.1.3.16]
- ppp2cab (111583947): serine/threonine-protein phosphatase 2A catalytic subunit alpha isoform [K04382; EC 3.1.3.16]
- 111586466: serine/threonine-protein phosphatase 2A catalytic subunit beta isoform [K04382; EC 3.1.3.16]
- kdsr (111579934): 3-ketodihydrosphingosine reductase [K04708; EC 1.1.1.102]
- 111569605: protein-glutamine gamma-glutamyltransferase K-like [K05619; EC 2.3.2.13]
- tgm1l1 (111584875): protein-glutamine gamma-glutamyltransferase K [K05619; EC 2.3.2.13]
- 111572368: protein-glutamine gamma-glutamyltransferase E-like isoform X1 [K05622; EC 2.3.2.13]
- tgm5l (111576059): transglutaminase 5, like [K05622; EC 2.3.2.13]
- abca12 (111572884): ATP-binding cassette, subfamily A (ABC1), member 12 [K05646]
- tjp1a (111572856): tight junction protein ZO-1-like isoform X1 [K05701]
- tjp1b (111577702): tight junction protein ZO-1-like isoform X1 [K05701]
- 111563699: claudin-8-like [K06087]
- 111569303: claudin-22-like [K06087]
- 111569654: claudin-20 [K06087]
- 111569962: claudin-10-like [K06087]
- cldn35 (111570965): claudin-4 [K06087]
- 111575392: claudin-14 [K06087]
- 111580003: claudin-3-like [K06087]
- cldn12 (111581707): claudin-12 [K06087]
- 111581731: claudin-3-like [K06087]
- cldn23l (111586283): claudin-23 [K06087]
- cldni (111587850): claudin i [K06087]
- cldn15b (111588522): claudin-15 isoform X2 [K06087]
- 111589076: claudin-10-like [K06087]
- 111589081: claudin-10-like [K06087]
- ocln1 (111566876): occludin [K06088]
- si:ch73-61d6.3 (111580184): occludin [K06088]
- oclna (111583376): occludin [K06088]
- col4a2 (111566596): collagen alpha-2(IV) chain isoform X1 [K06237]
- col4a1 (111566597): collagen alpha-1(IV) chain [K06237]
- col4a3 (111570955): collagen alpha-5(IV) chain [K06237]
- 111572759: collagen type IV alpha [K06237]
- col4a6 (111575408): collagen alpha-6(IV) chain isoform X1 [K06237]
- col4a5 (111575409): collagen alpha-5(IV) chain [K06237]
- col4a4 (111581561): collagen alpha-4(IV) chain [K06237]
- 129349812: collagen type IV alpha [K06237]
- lama5 (111570251): laminin, alpha 3/5 [K06240]
- 111579929: laminin, alpha 3/5 [K06240]
- lamb3 (111576725): laminin, beta 3 [K06244]
- lamc2 (111580504): laminin, gamma 2 [K06246]
- 111576800: integrin alpha-6-like isoform X1 [K06485]
- 111581177: integrin alpha-6-like [K06485]
- itga6a (111582174): integrin alpha-6 isoform X1 [K06485]
- itgb4 (111570550): integrin beta-4 isoform X3 [K06525]
- 111566430: desmoglein 2 [K07597]
- 111579003: desmoglein 2 [K07597]
- dsg2.1 (111582258): desmoglein-2.1 [K07597]
- col17a1b (111580707): collagen type XVII alpha [K07603]
- 111565882: keratin, type I cytoskeletal 18-like [K07604]
- krt15 (111566298): keratin, type I cytoskeletal 13-like [K07604]
- krt98 (111566299): keratin, type I cytoskeletal 13-like [K07604]
- 111566311: keratin, type I cytoskeletal 19-like [K07604]
- krt94 (111566313): keratin, type I cytoskeletal 19-like [K07604]
- si:ch211-243g18.2 (111567129): keratin, type I cytoskeletal 18-like [K07604]
- 111569987: keratin, type I cytoskeletal 19-like [K07604]
- 111580296: keratin, type I cytoskeletal 18-like isoform X1 [K07604]
- 111580401: keratin, type I cytoskeletal 18-like [K07604]
- krt18a.1 (111581387): keratin, type I cytoskeletal 18-like [K07604]
- 111581388: keratin, type I cytoskeletal 18-like [K07604]
- 111584886: keratin, type I cytoskeletal 13-like [K07604]
- 111584889: keratin, type I cytoskeletal 13-like isoform X1 [K07604]
- 111584891: keratin, type I cytoskeletal 13-like [K07604]
- 111565881: keratin, type II cytoskeletal 8-like isoform X1 [K07605]
- 111568410: keratin, type II cytoskeletal 8-like [K07605]
- 111580297: keratin, type II cytoskeletal 8-like [K07605]
- 111581393: keratin, type II cytoskeletal 8-like [K07605]
- krt5 (111586918): keratin, type II cytoskeletal cochleal-like [K07605]
- si:dkey-222n6.2 (111588343): keratin, type II cytoskeletal 8-like isoform X1 [K07605]
- 111562680: trypsin II-P29-like [K08664; EC 3.4.21.-]
- st14 (111577072): suppressor of tumorigenicity 14 protein homolog [K08670; EC 3.4.21.109]
- st14a (111577347): suppressor of tumorigenicity 14 protein [K08670; EC 3.4.21.109]
- 111586977: suppressor of tumorigenicity 14 protein homolog [K08670; EC 3.4.21.109]
- pcsk6 (111576236): proprotein convertase subtilisin/kexin type 6 [K08672; EC 3.4.21.-]
- ephx2 (111573235): bifunctional epoxide hydrolase 2 [K08726; EC 3.3.2.10, 3.1.3.76]
- 111569925: long-chain fatty acid transport protein 1-like isoform X1 [K08745; EC 6.2.1.-]
- slc27a1a (111573678): long-chain fatty acid transport protein 1 [K08745; EC 6.2.1.-]
- slc27a4 (111586186): long-chain fatty acid transport protein 4 [K08745; EC 6.2.1.-]
- jupa (111566303): junction plakoglobin [K10056]
- jupb (111582920): junction plakoglobin [K10056]
- elovl1a (111578796): elongation of very long chain fatty acids protein 1-like [K10247; EC 2.3.1.199]
- elovl1b (111581924): elongation of very long chain fatty acids protein 1-like [K10247; EC 2.3.1.199]
- 111567654: elongation of very long chain fatty acids protein 4-like [K10249; EC 2.3.1.199]
- elovl8a (111570221): elongation of very long chain fatty acids protein 4-like [K10249; EC 2.3.1.199]
- elovl8b (111583908): elongation of very long chain fatty acids protein 4-like isoform X1 [K10249; EC 2.3.1.199]
- elovl4a (111589079): elongation of very long chain fatty acids protein 4-like [K10249; EC 2.3.1.199]
- dspa (111568715): desmoplakin-A isoform X1 [K10381]
- dst (111562672): dystonin isoform X1 [K10382]
- evpla (111564228): envoplakin [K10383]
- evplb (111567915): envoplakin-like [K10383]
- ppl (111584683): periplakin isoform X1 [K10386]
- pkp1b (111564134): plakophilin-1-like [K10387]
- pkp1a (111573868): plakophilin-1-like [K10387]
- plecb (111564415): plectin-like isoform X1 [K10388]
- pleca (111568990): plectin a isoform X22 [K10388]
- 111563446: serine/threonine-protein phosphatase 2A regulatory subunit B'' subunit alpha-like [K11583]
- ppp2r3a (111569596): serine/threonine-protein phosphatase 2A regulatory subunit B'' subunit alpha-like isoform X1 [K11583]
- ppp2r3b (111580926): serine/threonine-protein phosphatase 2A regulatory subunit B'' subunit beta-like isoform X1 [K11583]
- ppp2r3c (111581682): serine/threonine-protein phosphatase 2A regulatory subunit B'' subunit gamma [K11583]
- ppp2r5d (111564016): serine/threonine-protein phosphatase 2A 56 kDa regulatory subunit delta isoform isoform X1 [K11584]
- ppp2r5eb (111568811): serine/threonine-protein phosphatase 2A 56 kDa regulatory subunit epsilon isoform isoform X1 [K11584]
- ppp2r5cb (111573797): serine/threonine-protein phosphatase 2A 56 kDa regulatory subunit gamma isoform-like isoform X1 [K11584]
- ppp2r5a (111587152): serine/threonine-protein phosphatase 2A 56 kDa regulatory subunit alpha isoform [K11584]
- ppp2r5b (111588382): serine/threonine-protein phosphatase 2A 56 kDa regulatory subunit beta isoform [K11584]
- 111588647: serine/threonine-protein phosphatase 2A 56 kDa regulatory subunit gamma isoform isoform X1 [K11584]
- pkp2 (111565845): plakophilin-2 [K12642]
- 111562442: 1-acylglycerol-3-phosphate O-acyltransferase ABHD5-like [K13699; EC 2.3.1.51]
- abhd5a (111573753): 1-acylglycerol-3-phosphate O-acyltransferase ABHD5 isoform X1 [K13699; EC 2.3.1.51]
- col7a1 (111581884): collagen type VII alpha [K16628]
- gba2 (111580210): non-lysosomal glucosylceramidase isoform X1 [K17108; EC 3.2.1.45]
- 111569247: protein S100-A10 [K17274]
- 111570992: polyunsaturated fatty acid lipoxygenase ALOX15B-like [K18684; EC 4.2.1.152, 5.4.4.7]
- 111569246: protein S100-A4 [K23761]
- s100a11 (111562526): protein S100-A11/13 [K23765]
- 111566087: protein S100-A11/13 [K23765]
- s100u (111562521): protein S100-A16 [K23768]
- si:ch211-105c13.3 (111566075): protein S100-A16 [K23768]
- cers3a (111581063): ceramide synthase 2 [K24622; EC 2.3.1.297, 2.3.1.298]
- kazna (111571266): kazrin [K28344]
- 111588010: kazrin [K28344]
- pkp3a (111584092): plakophilin 3 [K28841]

The pathway described above: Cornified envelope formation - Amphiprion ocellaris (clown anemonefish)
KEGG pathway aoce04382
Class: Organismal Systems > Development and regeneration
